Phytohormone action > auxin > biosynthesis > indole-3-pyruvic acid (IPyA) pathway
Chenopodium quinoa, MapMan bin assignment (MapMan store resource 546)

Identifier: 11.2.1.1
Parent bin: Phytohormone action > auxin > biosynthesis
Child terms with annotated genes: Phytohormone action > auxin > biosynthesis > indole-3-pyruvic acid (IPyA) pathway > tryptophan aminotransferase (2); Phytohormone action > auxin > biosynthesis > indole-3-pyruvic acid (IPyA) pathway > flavin-dependent monooxygenase (YUCCA) (30)

Phytohormone action > auxin > biosynthesis > indole-3-pyruvic acid (IPyA) pathway > tryptophan aminotransferase (2):
- aur62008169-ra
- aur62028746-ra

Phytohormone action > auxin > biosynthesis > indole-3-pyruvic acid (IPyA) pathway > flavin-dependent monooxygenase (YUCCA) (30):
aur62002974-ra, aur62006006-ra, aur62007552-ra, aur62007779-ra, aur62008842-ra, aur62009350-ra, aur62010996-ra, aur62012227-ra, aur62012241-ra, aur62012242-ra, aur62021506-ra, aur62022859-ra, aur62022872-ra, aur62022873-ra, aur62023030-ra, aur62024026-ra, aur62024856-ra, aur62025403-ra, aur62029476-ra, aur62032364-ra, aur62034131-ra, aur62034620-ra, aur62035338-ra, aur62035364-ra, aur62035621-ra,
aur62035901-ra, aur62036654-ra, aur62041319-ra, aur62043360-ra, aur62043861-ra
